EMBL GEMs Rickettsia australis str Cutlack: Glycerophospholipid metabolism
Organism: Rickettsia australis str Cutlack
119 reactions and 7 genes.
The model file names no subsystems; reactions are grouped by the subsystem or pathway that their identifiers have in BiGG, VMH, KEGG or MetaCyc, so a group may be only a fragment of its pathway.

reaction | equation | compartment | EC | gene rule | PMID
Acyl-(acyl carrier protein):phosphate acyltransferase (C18:1) | H+ + Cis-octadec-11-enoyl-[acyl-carrier protein] (n-C18:1) + Phosphate → Acyl carrier protein + Octadecanoyl-phosphate (n-C18:1) | cytosol | - | - | -
Acyl-phosphate:glycerol-3-phosphate acyltransferase (C18:1) | Glycerol 3-phosphate + Octadecanoyl-phosphate (n-C18:1) → 1-octadec-11-enoyl-sn-glycerol 3-phosphate + H+ + Phosphate | cytosol | - | - | -
1-octadec-7-enoyl-sn-glycerol 3-phosphate O-acyltransferase (n-C18:1) | 1-octadec-11-enoyl-sn-glycerol 3-phosphate + Cis-octadec-11-enoyl-[acyl-carrier protein] (n-C18:1) → Acyl carrier protein + 1,2-dioctadec-11-enoyl-sn-glycerol 3-phosphate | cytosol | 2.3.1.51 | - | -
CDP-diacylglycerol synthetase (n-C18:1) | CTP + H+ + 1,2-dioctadec-11-enoyl-sn-glycerol 3-phosphate → CDP-1,2-dioctadec-11-enoylglycerol + Diphosphate | cytosol | 2.7.7.41 | WP_014412797.1 | -
Phosphatidylglycerol synthase (n-C18:1) | CDP-1,2-dioctadec-11-enoylglycerol + Glycerol 3-phosphate → CMP + H+ + Phosphatidylglycerophosphate (dioctadec-11-enoyl, n-C18:1) | cytosol | 2.7.8.5 | - | -
Phosphatidylglycerol phosphate phosphatase (n-C18:1) | H2O + Phosphatidylglycerophosphate (dioctadec-11-enoyl, n-C18:1) → Phosphatidylglycerol (dioctadec-11-enoyl, n-C18:1) + Phosphate | cytosol | 3.1.3.27 | WP_014412350.1 | -
Phosphatidylserine syntase (n-C18:1) | CDP-1,2-dioctadec-11-enoylglycerol + L-Serine → CMP + H+ + Phosphatidylserine (dioctadec-11-enoyl, n-C18:1) | cytosol | 2.7.8.8 | - | -
Phosphatidylserine decarboxylase (n-C18:1) | H+ + Phosphatidylserine (dioctadec-11-enoyl, n-C18:1) → CO2 + Phosphatidylethanolamine (dioctadec-11-enoyl, n-C18:1) | cytosol | 4.1.1.65 | WP_014413035.1 | -
Diacylglycerol kinase (n-C12:0) | 1,2-Diacyl-sn-glycerol (didodecanoyl, n-C12:0) + ATP → ADP + H+ + 1,2-didodecanoyl-sn-glycerol 3-phosphate | cytosol | - | - | -
CDP-diacylglycerol synthetase (n-C12:0) | CTP + H+ + 1,2-didodecanoyl-sn-glycerol 3-phosphate → CDP-1,2-didodecanoylglycerol + Diphosphate | cytosol | 2.7.7.41 | WP_014412797.1 | -
Phosphatidylglycerol synthase (n-C12:0) | CDP-1,2-didodecanoylglycerol + Glycerol 3-phosphate → CMP + H+ + Phosphatidylglycerophosphate (didodecanoyl, n-C12:0) | cytosol | 2.7.8.5 | - | -
Phosphatidylserine syntase (n-C12:0) | CDP-1,2-didodecanoylglycerol + L-Serine → CMP + H+ + Phosphatidylserine (didodecanoyl, n-C12:0) | cytosol | 2.7.8.8 | - | -
Phosphatidylserine decarboxylase (n-C12:0) | H+ + Phosphatidylserine (didodecanoyl, n-C12:0) → CO2 + Phosphatidylethanolamine (didodecanoyl, n-C12:0) | cytosol | 4.1.1.65 | WP_014413035.1 | -
Diacylglycerol kinase (n-C14:0) | 1,2-Diacyl-sn-glycerol (ditetradecanoyl, n-C14:0) + ATP → ADP + H+ + 1,2-ditetradecanoyl-sn-glycerol 3-phosphate | cytosol | - | - | -
CDP-diacylglycerol synthetase (n-C14:0) | CTP + H+ + 1,2-ditetradecanoyl-sn-glycerol 3-phosphate → CDP-1,2-ditetradecanoylglycerol + Diphosphate | cytosol | 2.7.7.41 | WP_014412797.1 | -
Phosphatidylglycerol synthase (n-C14:0) | CDP-1,2-ditetradecanoylglycerol + Glycerol 3-phosphate → CMP + H+ + Phosphatidylglycerophosphate (ditetradecanoyl, n-C14:0) | cytosol | - | - | -
Phosphatidylserine syntase (n-C14:0) | CDP-1,2-ditetradecanoylglycerol + L-Serine → CMP + H+ + Phosphatidylserine (ditetradecanoyl, n-C14:0) | cytosol | - | - | -
Phosphatidylserine decarboxylase (n-C14:0) | H+ + Phosphatidylserine (ditetradecanoyl, n-C14:0) → CO2 + Phosphatidylethanolamine (ditetradecanoyl, n-C14:0) | cytosol | - | WP_014413035.1 | -
Diacylglycerol kinase (n-C14:1) | 1,2-Diacyl-sn-glycerol (ditetradec-7-enoyl, n-C14:1) + ATP → ADP + H+ + 1,2-ditetradec-7-enoyl-sn-glycerol 3-phosphate | cytosol | - | - | -
CDP-diacylglycerol synthetase (n-C14:1) | CTP + H+ + 1,2-ditetradec-7-enoyl-sn-glycerol 3-phosphate → CDP-1,2-ditetradec-7-enoylglycerol + Diphosphate | cytosol | 2.7.7.41 | WP_014412797.1 | -
Phosphatidylglycerol synthase (n-C14:1) | CDP-1,2-ditetradec-7-enoylglycerol + Glycerol 3-phosphate → CMP + H+ + Phosphatidylglycerophosphate (ditetradec-7-enoyl, n-C14:1) | cytosol | - | - | -
Phosphatidylglycerol phosphate phosphatase (n-C14:1) | H2O + Phosphatidylglycerophosphate (ditetradec-7-enoyl, n-C14:1) → Phosphatidylglycerol (ditetradec-7-enoyl, n-C14:1) + Phosphate | cytosol | - | WP_014412350.1 | -
Phosphatidylserine syntase (n-C14:1) | CDP-1,2-ditetradec-7-enoylglycerol + L-Serine → CMP + H+ + Phosphatidylserine (ditetradec-7-enoyl, n-C14:1) | cytosol | - | - | -
Phosphatidylserine decarboxylase (n-C14:1) | H+ + Phosphatidylserine (ditetradec-7-enoyl, n-C14:1) → CO2 + Phosphatidylethanolamine (ditetradec-7-enoyl, n-C14:1) | cytosol | - | WP_014413035.1 | -
Diacylglycerol kinase (n-C16:1) | 1,2-Diacyl-sn-glycerol (dihexadec-9-enoyl, n-C16:1) + ATP → ADP + H+ + 1,2-dihexadec-9-enoyl-sn-glycerol 3-phosphate | cytosol | - | - | -
CDP-diacylglycerol synthetase (n-C16:1) | CTP + H+ + 1,2-dihexadec-9-enoyl-sn-glycerol 3-phosphate → CDP-1,2-dihexadec-9-enoylglycerol + Diphosphate | cytosol | 2.7.7.41 | WP_014412797.1 | -
Phosphatidylglycerol synthase (n-C16:1) | CDP-1,2-dihexadec-9-enoylglycerol + Glycerol 3-phosphate → CMP + H+ + Phosphatidylglycerophosphate (dihexadec-9-enoyl, n-C16:1) | cytosol | 2.7.8.5 | - | -
Phosphatidylglycerol phosphate phosphatase (n-C16:1) | H2O + Phosphatidylglycerophosphate (dihexadec-9-enoyl, n-C16:1) → Phosphatidylglycerol (dihexadec-9-enoyl, n-C16:1) + Phosphate | cytosol | 3.1.3.27 | WP_014412350.1 | -
Phosphatidylserine syntase (n-C16:1) | CDP-1,2-dihexadec-9-enoylglycerol + L-Serine → CMP + H+ + Phosphatidylserine (dihexadec-9-enoyl, n-C16:1) | cytosol | 2.7.8.8 | - | -
Phosphatidylserine decarboxylase (n-C16:1) | H+ + Phosphatidylserine (dihexadec-9-enoyl, n-C16:1) → CO2 + Phosphatidylethanolamine (dihexadec-9enoyl, n-C16:1) | cytosol | 4.1.1.65 | WP_014413035.1 | -
Diacylglycerol kinase (n-C18:1) | 1,2-Diacyl-sn-glycerol (dioctadec-11-enoyl, n-C18:1) + ATP → ADP + H+ + 1,2-dioctadec-11-enoyl-sn-glycerol 3-phosphate | cytosol | - | - | -
Lysophospholipase L2 (2-acylglycerophosphoethanolamine, n-C12:0) | 2-Acyl-sn-glycero-3-phosphoethanolamine (n-C12:0) + H2O → Dodecanoate (n-C12:0) + Sn-Glycero-3-phosphoethanolamine + H+ | cytosol | - | - | -
2-acyl-glycerophospho-ethanolamine acyltransferase (n-C12:0) | 2-Acyl-sn-glycero-3-phosphoethanolamine (n-C12:0) + ATP + Dodecanoate (n-C12:0) → AMP + Phosphatidylethanolamine (didodecanoyl, n-C12:0) + Diphosphate | cytosol | - | WP_014412498.1 | -
2-acyl-glycerophospho-glycerol acyltransferase (n-C12:0) | 2-Acyl-sn-glycero-3-phosphoglycerol (n-C12:0) + ATP + Dodecanoate (n-C12:0) → AMP + Phosphatidylglycerol (didodecanoyl, n-C12:0) + Diphosphate | cytosol | - | WP_014412498.1 | -
Glycerophosphodiester phosphodiesterase (Glycerophosphoethanolamine) | Sn-Glycero-3-phosphoethanolamine + H2O → Ethanolamine + Glycerol 3-phosphate + H+ | cytosol | 3.1.4.46 | - | -
Glycerol-3-phosphate acyltransferase (C12:0) | Dodecanoyl-ACP (n-C12:0ACP) + Glycerol 3-phosphate → 1-dodecanoyl-sn-glycerol 3-phosphate + Acyl carrier protein | cytosol | 2.3.1.15 | - | -
1-tetradecanoyl-sn-glycerol 3-phosphate O-acyltransferase (n-C12:0) | 1-dodecanoyl-sn-glycerol 3-phosphate + Dodecanoyl-ACP (n-C12:0ACP) → Acyl carrier protein + 1,2-didodecanoyl-sn-glycerol 3-phosphate | cytosol | 2.3.1.51 | - | -
Glycerol-3-phosphate acyltransferase (C14:0) | Glycerol 3-phosphate + Myristoyl-ACP (n-C14:0ACP) → 1-tetradecanoyl-sn-glycerol 3-phosphate + Acyl carrier protein | cytosol | 2.3.1.15 | - | -
1-tetradecanoyl-sn-glycerol 3-phosphate O-acyltransferase (n-C14:0) | 1-tetradecanoyl-sn-glycerol 3-phosphate + Myristoyl-ACP (n-C14:0ACP) → Acyl carrier protein + 1,2-ditetradecanoyl-sn-glycerol 3-phosphate | cytosol | 2.3.1.51 | - | -
Glycerol-3-phosphate acyltransferase (C14:1) | Glycerol 3-phosphate + Cis-tetradec-7-enoyl-[acyl-carrier protein] (n-C14:1) → 1-tetradec-7-enoyl-sn-glycerol 3-phosphate + Acyl carrier protein | cytosol | 2.3.1.15 | - | -
1-tetradec-7-enoyl-sn-glycerol 3-phosphate O-acyltransferase (n-C14:1) | 1-tetradec-7-enoyl-sn-glycerol 3-phosphate + Cis-tetradec-7-enoyl-[acyl-carrier protein] (n-C14:1) → Acyl carrier protein + 1,2-ditetradec-7-enoyl-sn-glycerol 3-phosphate | cytosol | 2.3.1.51 | - | -
Glycerol-3-phosphate acyltransferase (C16:0) | Glycerol 3-phosphate + Palmitoyl-ACP (n-C16:0ACP) → 1-hexadecanoyl-sn-glycerol 3-phosphate + Acyl carrier protein | cytosol | 2.3.1.15 | - | -
1-hexadecanoyl-sn-glycerol 3-phosphate O-acyltransferase (n-C16:0) | 1-hexadecanoyl-sn-glycerol 3-phosphate + Palmitoyl-ACP (n-C16:0ACP) → Acyl carrier protein + 1,2-dihexadecanoyl-sn-glycerol 3-phosphate | cytosol | 2.3.1.51 | WP_014412665.1 | -
CDP-diacylglycerol synthetase (n-C16:0) | CTP + H+ + 1,2-dihexadecanoyl-sn-glycerol 3-phosphate → CDP-1,2-dihexadecanoylglycerol + Diphosphate | cytosol | 2.7.7.41 | WP_014412797.1 | -
Phosphatidylglycerol synthase (n-C16:0) | CDP-1,2-dihexadecanoylglycerol + Glycerol 3-phosphate → CMP + H+ + Phosphatidylglycerophosphate (dihexadecanoyl, n-C16:0) | cytosol | 2.7.8.5 | - | -
Phosphatidylglycerol phosphate phosphatase (n-C16:0) | H2O + Phosphatidylglycerophosphate (dihexadecanoyl, n-C16:0) → Phosphatidylglycerol (dihexadecanoyl, n-C16:0) + Phosphate | cytosol | 3.1.3.27 | WP_014412350.1 | -
Phosphatidylserine syntase (n-C16:0) | CDP-1,2-dihexadecanoylglycerol + L-Serine → CMP + H+ + Phosphatidylserine (dihexadecanoyl, n-C16:0) | cytosol | 2.7.8.8 | WP_014413034.1 | -
Phosphatidylserine decarboxylase (n-C16:0) | H+ + Phosphatidylserine (dihexadecanoyl, n-C16:0) → CO2 + Phosphatidylethanolamine (dihexadecanoyl, n-C16:0) | cytosol | 4.1.1.65 | WP_014413035.1 | -
Glycerol-3-phosphate acyltransferase (C16:1) | Glycerol 3-phosphate + Cis-hexadec-9-enoyl-[acyl-carrier protein] (n-C16:1) → 1-hexadec-9-enoyl-sn-glycerol 3-phosphate + Acyl carrier protein | cytosol | 2.3.1.15 | - | -
1-hexadec-7-enoyl-sn-glycerol 3-phosphate O-acyltransferase (n-C16:1) | 1-hexadec-9-enoyl-sn-glycerol 3-phosphate + Cis-hexadec-9-enoyl-[acyl-carrier protein] (n-C16:1) → Acyl carrier protein + 1,2-dihexadec-9-enoyl-sn-glycerol 3-phosphate | cytosol | 2.3.1.51 | - | -
Glycerol-3-phosphate acyltransferase (C18:0) | Glycerol 3-phosphate + Octadecanoyl-ACP (n-C18:0ACP) → 1-octadecanoyl-sn-glycerol 3-phosphate + Acyl carrier protein | cytosol | 2.3.1.15 | - | -
1-octadecanoyl-sn-glycerol 3-phosphate O-acyltransferase (n-C18:0) | 1-octadecanoyl-sn-glycerol 3-phosphate + Octadecanoyl-ACP (n-C18:0ACP) → Acyl carrier protein + 1,2-dioctadecanoyl-sn-glycerol 3-phosphate | cytosol | 2.3.1.51 | - | -
CDP-diacylglycerol synthetase (n-C18:0) | CTP + H+ + 1,2-dioctadecanoyl-sn-glycerol 3-phosphate → CDP-1,2-dioctadecanoylglycerol + Diphosphate | cytosol | 2.7.7.41 | WP_014412797.1 | -
Phosphatidylglycerol synthase (n-C18:0) | CDP-1,2-dioctadecanoylglycerol + Glycerol 3-phosphate → CMP + H+ + Phosphatidylglycerophosphate (dioctadecanoyl, n-C18:0) | cytosol | 2.7.8.5 | - | -
Phosphatidylglycerol phosphate phosphatase (n-C18:0) | H2O + Phosphatidylglycerophosphate (dioctadecanoyl, n-C18:0) → Phosphatidylglycerol (dioctadecanoyl, n-C18:0) + Phosphate | cytosol | 3.1.3.27 | WP_014412350.1 | -
Phosphatidylserine syntase (n-C18:0) | CDP-1,2-dioctadecanoylglycerol + L-Serine → CMP + H+ + Phosphatidylserine (dioctadecanoyl, n-C18:0) | cytosol | 2.7.8.8 | WP_014413034.1 | -
Phosphatidylserine decarboxylase (n-C18:0) | H+ + Phosphatidylserine (dioctadecanoyl, n-C18:0) → CO2 + Phosphatidylethanolamine (dioctadecanoyl, n-C18:0) | cytosol | 4.1.1.65 | WP_014413035.1 | -
Glycerol-3-phosphate dehydrogenase (NAD) | Glycerol 3-phosphate + Nicotinamide adenine dinucleotide ⇌ Dihydroxyacetone phosphate + H+ + Nicotinamide adenine dinucleotide - reduced | cytosol | 1.1.1.94 | WP_014412777.1 | -
Glycerol-3-phosphate dehydrogenase (NADP) | Dihydroxyacetone phosphate + H+ + Nicotinamide adenine dinucleotide phosphate - reduced → Glycerol 3-phosphate + Nicotinamide adenine dinucleotide phosphate | cytosol | 1.1.1.94 | WP_014412777.1 | -
Lysophospholipase L2 (2-acylglycerophosphoethanolamine, n-C14:0) | 2-Acyl-sn-glycero-3-phosphoethanolamine (n-C14:0) + H2O → Sn-Glycero-3-phosphoethanolamine + H+ + Tetradecanoate (n-C14:0) | cytosol | - | - | -
2-acyl-glycerophospho-ethanolamine acyltransferase (n-C14:0) | 2-Acyl-sn-glycero-3-phosphoethanolamine (n-C14:0) + ATP + Tetradecanoate (n-C14:0) → AMP + Phosphatidylethanolamine (ditetradecanoyl, n-C14:0) + Diphosphate | cytosol | - | WP_014412498.1 | -
2-acyl-glycerophospho-glycerol acyltransferase (n-C14:0) | 2-Acyl-sn-glycero-3-phosphoglycerol (n-C14:0) + ATP + Tetradecanoate (n-C14:0) → AMP + Phosphatidylglycerol (ditetradecanoyl, n-C14:0) + Diphosphate | cytosol | - | WP_014412498.1 | -
Lysophospholipase L2 (2-acylglycerophosphoethanolamine, n-C14:1) | 2-Acyl-sn-glycero-3-phosphoethanolamine (n-C14:1) + H2O → Sn-Glycero-3-phosphoethanolamine + H+ + Tetradecenoate (n-C14:1) | cytosol | - | - | -
2-acyl-glycerophospho-ethanolamine acyltransferase (n-C14:1) | 2-Acyl-sn-glycero-3-phosphoethanolamine (n-C14:1) + ATP + Tetradecenoate (n-C14:1) → AMP + Phosphatidylethanolamine (ditetradec-7-enoyl, n-C14:1) + Diphosphate | cytosol | - | WP_014412498.1 | -
2-acyl-glycerophospho-glycerol acyltransferase (n-C14:1) | 2-Acyl-sn-glycero-3-phosphoglycerol (n-C14:1) + ATP + Tetradecenoate (n-C14:1) → AMP + Phosphatidylglycerol (ditetradec-7-enoyl, n-C14:1) + Diphosphate | cytosol | - | WP_014412498.1 | -
Lysophospholipase L2 (2-acylglycerophosphoglycerol, n-C14:1) | 2-Acyl-sn-glycero-3-phosphoglycerol (n-C14:1) + H2O → Glycerophosphoglycerol + H+ + Tetradecenoate (n-C14:1) | cytosol | - | - | -
Glycerophosphodiester phosphodiesterase (Glycerophosphoglycerol) | Glycerophosphoglycerol + H2O → Glycerol + Glycerol 3-phosphate + H+ | cytosol | 3.1.4.46 | - | -
Lysophospholipase L2 (2-acylglycerophosphoglycerol, n-C16:0) | 2-Acyl-sn-glycero-3-phosphoglycerol (n-C16:0) + H2O → Glycerophosphoglycerol + H+ + Hexadecanoate (n-C16:0) | cytosol | - | - | -
2-acyl-glycerophospho-ethanolamine acyltransferase (n-C16:0) | 2-Acyl-sn-glycero-3-phosphoethanolamine (n-C16:0) + ATP + Hexadecanoate (n-C16:0) → AMP + Phosphatidylethanolamine (dihexadecanoyl, n-C16:0) + Diphosphate | cytosol | 2.3.1.40 | WP_014412498.1 | -
2-acyl-glycerophospho-glycerol acyltransferase (n-C16:0) | 2-Acyl-sn-glycero-3-phosphoglycerol (n-C16:0) + ATP + Hexadecanoate (n-C16:0) → AMP + Phosphatidylglycerol (dihexadecanoyl, n-C16:0) + Diphosphate | cytosol | - | WP_014412498.1 | -
Lysophospholipase L2 (2-acylglycerophosphoglycerol, n-C16:1) | 2-Acyl-sn-glycero-3-phosphoglycerol (n-C16:1) + H2O → Glycerophosphoglycerol + H+ + Hexadecenoate (n-C16:1) | cytosol | - | - | -
2-acyl-glycerophospho-ethanolamine acyltransferase (n-C16:1) | 2-Acyl-sn-glycero-3-phosphoethanolamine (n-C16:1) + ATP + Hexadecenoate (n-C16:1) → AMP + Phosphatidylethanolamine (dihexadec-9enoyl, n-C16:1) + Diphosphate | cytosol | - | WP_014412498.1 | -
2-acyl-glycerophospho-glycerol acyltransferase (n-C16:1) | 2-Acyl-sn-glycero-3-phosphoglycerol (n-C16:1) + ATP + Hexadecenoate (n-C16:1) → AMP + Phosphatidylglycerol (dihexadec-9-enoyl, n-C16:1) + Diphosphate | cytosol | - | WP_014412498.1 | -
Lysophospholipase L2 (2-acylglycerophosphoglycerol, n-C18:0) | 2-Acyl-sn-glycero-3-phosphoglycerol (n-C18:0) + H2O → Glycerophosphoglycerol + H+ + Octadecanoate (n-C18:0) | cytosol | - | - | -
2-acyl-glycerophospho-ethanolamine acyltransferase (n-C18:0) | 2-Acyl-sn-glycero-3-phosphoethanolamine (n-C18:0) + ATP + Octadecanoate (n-C18:0) → AMP + Phosphatidylethanolamine (dioctadecanoyl, n-C18:0) + Diphosphate | cytosol | 2.3.1.40 | WP_014412498.1 | -
2-acyl-glycerophospho-glycerol acyltransferase (n-C18:0) | 2-Acyl-sn-glycero-3-phosphoglycerol (n-C18:0) + ATP + Octadecanoate (n-C18:0) → AMP + Phosphatidylglycerol (dioctadecanoyl, n-C18:0) + Diphosphate | cytosol | - | WP_014412498.1 | -
Lysophospholipase L2 (2-acylglycerophosphoglycerol, n-C18:1) | 2-Acyl-sn-glycero-3-phosphoglycerol (n-C18:1) + H2O → Glycerophosphoglycerol + H+ + Octadecenoate (n-C18:1) | cytosol | - | - | -
2-acyl-glycerophospho-ethanolamine acyltransferase (n-C18:1) | 2-Acyl-sn-glycero-3-phosphoethanolamine (n-C18:1) + ATP + Octadecenoate (n-C18:1) → AMP + Phosphatidylethanolamine (dioctadec-11-enoyl, n-C18:1) + Diphosphate | cytosol | - | WP_014412498.1 | -
2-acyl-glycerophospho-glycerol acyltransferase (n-C18:1) | 2-Acyl-sn-glycero-3-phosphoglycerol (n-C18:1) + ATP + Octadecenoate (n-C18:1) → AMP + Phosphatidylglycerol (dioctadec-11-enoyl, n-C18:1) + Diphosphate | cytosol | - | WP_014412498.1 | -
Phosphatidate phosphatase (periplasmic, n-C14:1) | H2O + 1,2-ditetradec-7-enoyl-sn-glycerol 3-phosphate → 1,2-Diacyl-sn-glycerol (ditetradec-7-enoyl, n-C14:1) + Phosphate | periplasm | - | - | -
Phosphatidylglycerol phosphate phosphatase (periplasm, n-C14:0) | H2O + Phosphatidylglycerophosphate (didodecanoyl, n-C12:0) → Phosphatidylglycerol (didodecanoyl, n-C12:0) + Phosphate | periplasm | 3.1.3.27 | WP_014412350.1 | -
Cardiolipin synthase (periplasmic, n-C12:0) | 2 Phosphatidylglycerol (didodecanoyl, n-C12:0) ⇌ Cardiolipin (tetradodecanoyl, n-C12:0) + Glycerol | periplasm | - | - | -
Cardiolipin hydrolase (periplasm, n-C12:0) | Cardiolipin (tetradodecanoyl, n-C12:0) + H2O → H+ + 1,2-didodecanoyl-sn-glycerol 3-phosphate + Phosphatidylglycerol (didodecanoyl, n-C12:0) | periplasm | - | - | -
Phosphatidate phosphatase (periplasmic, n-C12:0) | H2O + 1,2-didodecanoyl-sn-glycerol 3-phosphate → 1,2-Diacyl-sn-glycerol (didodecanoyl, n-C12:0) + Phosphate | periplasm | - | - | -
Phospholipase A1 (phosphatidylglycerol, n-C12:0) (periplasm) | H2O + Phosphatidylglycerol (didodecanoyl, n-C12:0) → 2-Acyl-sn-glycero-3-phosphoglycerol (n-C12:0) + Dodecanoate (n-C12:0) + H+ | periplasm | - | - | -
Cardiolipin synthase (periplasmic, n-C14:0) | 2 Phosphatidylglycerol (ditetradecanoyl, n-C14:0) ⇌ Cardiolipin (tetratetradecanoyl, n-C14:0) + Glycerol | periplasm | - | - | -
Cardiolipin hydrolase (periplasm, n-C14:0) | Cardiolipin (tetratetradecanoyl, n-C14:0) + H2O → H+ + 1,2-ditetradecanoyl-sn-glycerol 3-phosphate + Phosphatidylglycerol (ditetradecanoyl, n-C14:0) | periplasm | - | - | -
Phosphatidate phosphatase (periplasmic, n-C14:0) | H2O + 1,2-ditetradecanoyl-sn-glycerol 3-phosphate → 1,2-Diacyl-sn-glycerol (ditetradecanoyl, n-C14:0) + Phosphate | periplasm | - | - | -
Phospholipase A1 (phosphatidylglycerol, n-C14:0) (periplasm) | H2O + Phosphatidylglycerol (ditetradecanoyl, n-C14:0) → 2-Acyl-sn-glycero-3-phosphoglycerol (n-C14:0) + H+ + Tetradecanoate (n-C14:0) | periplasm | - | - | -
Cardiolipin synthase (periplasmic, n-C16:1) | 2 Phosphatidylglycerol (dihexadec-9-enoyl, n-C16:1) ⇌ Cardiolipin (tetrahexadec-9-enoyl, n-C16:1) + Glycerol | periplasm | - | - | -
Cardiolipin hydrolase (periplasm, n-C16:1) | Cardiolipin (tetrahexadec-9-enoyl, n-C16:1) + H2O → H+ + 1,2-dihexadec-9-enoyl-sn-glycerol 3-phosphate + Phosphatidylglycerol (dihexadec-9-enoyl, n-C16:1) | periplasm | - | - | -
Phosphatidate phosphatase (periplasmic, n-C16:1) | H2O + 1,2-dihexadec-9-enoyl-sn-glycerol 3-phosphate → 1,2-Diacyl-sn-glycerol (dihexadec-9-enoyl, n-C16:1) + Phosphate | periplasm | - | - | -
Phospholipase A1 (phosphatidylglycerol, n-C16:1) (periplasm) | H2O + Phosphatidylglycerol (dihexadec-9-enoyl, n-C16:1) → 2-Acyl-sn-glycero-3-phosphoglycerol (n-C16:1) + H+ + Hexadecenoate (n-C16:1) | periplasm | - | - | -
Cardiolipin synthase (periplasmic, n-C18:1) | 2 Phosphatidylglycerol (dioctadec-11-enoyl, n-C18:1) ⇌ Cardiolipin (tetraoctadec-11-enoyl, n-C18:1) + Glycerol | periplasm | - | - | -
Cardiolipin hydrolase (periplasm, n-C18:1) | Cardiolipin (tetraoctadec-11-enoyl, n-C18:1) + H2O → H+ + 1,2-dioctadec-11-enoyl-sn-glycerol 3-phosphate + Phosphatidylglycerol (dioctadec-11-enoyl, n-C18:1) | periplasm | - | - | -
Phosphatidate phosphatase (periplasmic, n-C18:1) | H2O + 1,2-dioctadec-11-enoyl-sn-glycerol 3-phosphate → 1,2-Diacyl-sn-glycerol (dioctadec-11-enoyl, n-C18:1) + Phosphate | periplasm | - | - | -
Phospholipase A1 (phosphatidylglycerol, n-C18:1) (periplasm) | H2O + Phosphatidylglycerol (dioctadec-11-enoyl, n-C18:1) → 2-Acyl-sn-glycero-3-phosphoglycerol (n-C18:1) + H+ + Octadecenoate (n-C18:1) | periplasm | - | - | -
Phosphatidylglycerol phosphate phosphatase (periplasm, n-C14:0) | H2O + Phosphatidylglycerophosphate (ditetradecanoyl, n-C14:0) → Phosphatidylglycerol (ditetradecanoyl, n-C14:0) + Phosphate | periplasm | - | WP_014412350.1 | -
Phosphatidylglycerol phosphate phosphatase (periplasm, n-C14:1) | H2O + Phosphatidylglycerophosphate (ditetradec-7-enoyl, n-C14:1) → Phosphatidylglycerol (ditetradec-7-enoyl, n-C14:1) + Phosphate | periplasm | - | WP_014412350.1 | -
Phospholipase A1 (phosphatidylglycerol, n-C14:1) (periplasm) | H2O + Phosphatidylglycerol (ditetradec-7-enoyl, n-C14:1) → 2-Acyl-sn-glycero-3-phosphoglycerol (n-C14:1) + H+ + Tetradecenoate (n-C14:1) | periplasm | - | - | -
Phosphatidylglycerol phosphate phosphatase (periplasm, n-C16:0) | H2O + Phosphatidylglycerophosphate (dihexadecanoyl, n-C16:0) → Phosphatidylglycerol (dihexadecanoyl, n-C16:0) + Phosphate | periplasm | 3.1.3.27 | WP_014412350.1 | -
Phospholipase A1 (phosphatidylglycerol, n-C16:0) (periplasm) | H2O + Phosphatidylglycerol (dihexadecanoyl, n-C16:0) → 2-Acyl-sn-glycero-3-phosphoglycerol (n-C16:0) + H+ + Hexadecanoate (n-C16:0) | periplasm | - | - | -
Phosphatidylglycerol phosphate phosphatase (periplasm, n-C16:1) | H2O + Phosphatidylglycerophosphate (dihexadec-9-enoyl, n-C16:1) → Phosphatidylglycerol (dihexadec-9-enoyl, n-C16:1) + Phosphate | periplasm | 3.1.3.27 | WP_014412350.1 | -
Phosphatidylglycerol phosphate phosphatase (periplasm, n-C18:0) | H2O + Phosphatidylglycerophosphate (dioctadecanoyl, n-C18:0) → Phosphatidylglycerol (dioctadecanoyl, n-C18:0) + Phosphate | periplasm | 3.1.3.27 | WP_014412350.1 | -
Phospholipase A1 (phosphatidylglycerol, n-C18:0) (periplasm) | H2O + Phosphatidylglycerol (dioctadecanoyl, n-C18:0) → 2-Acyl-sn-glycero-3-phosphoglycerol (n-C18:0) + H+ + Octadecanoate (n-C18:0) | periplasm | - | - | -
Phosphatidylglycerol phosphate phosphatase (periplasm, n-C18:1) | H2O + Phosphatidylglycerophosphate (dioctadec-11-enoyl, n-C18:1) → Phosphatidylglycerol (dioctadec-11-enoyl, n-C18:1) + Phosphate | periplasm | 3.1.3.27 | WP_014412350.1 | -
Phospholipase A1 (phosphatidylethanolamine, n-C12:0) (periplasm) | H2O + Phosphatidylethanolamine (didodecanoyl, n-C12:0) → 2-Acyl-sn-glycero-3-phosphoethanolamine (n-C12:0) + Dodecanoate (n-C12:0) + H+ | periplasm | - | - | -
Phospholipase A1 (phosphatidylethanolamine, n-C14:0) (periplasm) | H2O + Phosphatidylethanolamine (ditetradecanoyl, n-C14:0) → 2-Acyl-sn-glycero-3-phosphoethanolamine (n-C14:0) + H+ + Tetradecanoate (n-C14:0) | periplasm | - | - | -
Phospholipase A1 (phosphatidylethanolamine, n-C14:1) (periplasm) | H2O + Phosphatidylethanolamine (ditetradec-7-enoyl, n-C14:1) → 2-Acyl-sn-glycero-3-phosphoethanolamine (n-C14:1) + H+ + Tetradecenoate (n-C14:1) | periplasm | - | - | -
Phospholipase A1 (phosphatidylethanolamine, n-C16:1) (periplasm) | H2O + Phosphatidylethanolamine (dihexadec-9enoyl, n-C16:1) → 2-Acyl-sn-glycero-3-phosphoethanolamine (n-C16:1) + H+ + Hexadecenoate (n-C16:1) | periplasm | - | - | -
Phospholipase A1 (phosphatidylethanolamine, n-C18:1) (periplasm) | H2O + Phosphatidylethanolamine (dioctadec-11-enoyl, n-C18:1) → 2-Acyl-sn-glycero-3-phosphoethanolamine (n-C18:1) + H+ + Octadecenoate (n-C18:1) | periplasm | - | - | -
Phospholipase A2 (phosphatidate, n-C16:0) (periplasm) | H2O + 1,2-dihexadecanoyl-sn-glycerol 3-phosphate → 1-hexadecanoyl-sn-glycerol 3-phosphate + H+ + Hexadecanoate (n-C16:0) | periplasm | 3.1.1.4 | - | -
Lysophospholipase L1 (2-acylglycerophosphotidate, n-C16:0) (periplasm) | 1-hexadecanoyl-sn-glycerol 3-phosphate + H2O → Glycerol 3-phosphate + H+ + Hexadecanoate (n-C16:0) | periplasm | 3.1.1.5 | - | -
Phospholipase A2 (phosphatidate, n-C18:0) (periplasm) | H2O + 1,2-dioctadecanoyl-sn-glycerol 3-phosphate → 1-octadecanoyl-sn-glycerol 3-phosphate + H+ + Octadecanoate (n-C18:0) | periplasm | 3.1.1.4 | - | -
Lysophospholipase L1 (2-acylglycerophosphotidate, n-C18:0) (periplasm) | 1-octadecanoyl-sn-glycerol 3-phosphate + H2O → Glycerol 3-phosphate + H+ + Octadecanoate (n-C18:0) | periplasm | 3.1.1.5 | - | -
Phospholipase A2 (phosphatidylethanolamine, n-C16:0) (periplasm) | H2O + Phosphatidylethanolamine (dihexadecanoyl, n-C16:0) → 1-Acyl-sn-glycero-3-phosphoethanolamine (n-C16:0) + H+ + Hexadecanoate (n-C16:0) | periplasm | - | - | -
Lysophospholipase L1 (2-acylglycerophosphoethanolamine, n-C16:0) (periplasm) | 1-Acyl-sn-glycero-3-phosphoethanolamine (n-C16:0) + H2O → Sn-Glycero-3-phosphoethanolamine + H+ + Hexadecanoate (n-C16:0) | periplasm | - | - | -
Phospholipase A2 (phosphatidylethanolamine, n-C18:0) (periplasm) | H2O + Phosphatidylethanolamine (dioctadecanoyl, n-C18:0) → 1-Acyl-sn-glycero-3-phosphoethanolamine (n-C18:0) + H+ + Octadecanoate (n-C18:0) | periplasm | - | - | -
Lysophospholipase L1 (2-acylglycerophosphoethanolamine, n-C18:0) (periplasm) | 1-Acyl-sn-glycero-3-phosphoethanolamine (n-C18:0) + H2O → Sn-Glycero-3-phosphoethanolamine + H+ + Octadecanoate (n-C18:0) | periplasm | - | - | -